Amino sugar and nucleotide sugar metabolism in Aliivibrio sp.
Subsystem of Aliivibrio_sp__A16_bc60__testmultiplegenomes_RAST_fbamodel_SEED_model (TheMEMOLab/SalmonMicrobialGenomeAtlas_SMGA), a genome-scale metabolic model of Aliivibrio sp.. It holds 17 reactions and 23 genes.
The model file names no subsystems; reactions are grouped by the subsystem or pathway that their identifiers have in BiGG, VMH, KEGG or MetaCyc, so a group may be only a fragment of its pathway.

reaction | equation | compartment | EC | gene rule | PMID
rxn08044_c0: N acetylmuramate 6 phosphate hydro lyase N acetyl D glucosamine 6 phosphate forming | H2O + MurNAc 6-phosphate <-> H+ + D-Lactate + N-Acetyl-D-glucosamine 6-phosphate | cytosol_0 | 4.2.1.126 | Aliivibrio_sp._A16_bc60__testmultiplegenomes.RAST.CDS.1748 | -
rxn01484_c0: N-Acetyl-D-glucosamine-6-phosphate amidohydrolase | H2O + N-Acetyl-D-glucosamine 6-phosphate <-> Acetate + D-Glucosamine phosphate | cytosol_0 | 3.5.1.25 | Aliivibrio_sp._A16_bc60__testmultiplegenomes.RAST.CDS.1270 or Aliivibrio_sp._A16_bc60__testmultiplegenomes.RAST.CDS.1425 | -
rxn00552_c0: D glucosamine 6 phosphate aminohydrolase ketol isomerizing | H2O + D-Glucosamine phosphate -> NH3 + D-fructose-6-phosphate | cytosol_0 | 3.5.99.6 | Aliivibrio_sp._A16_bc60__testmultiplegenomes.RAST.CDS.398 | -
rxn01485_c0: D-Glucosamine 1-phosphate 1,6-phosphomutase | D-Glucosamine1-phosphate <-> D-Glucosamine phosphate | cytosol_0 | 5.4.2.10 | Aliivibrio_sp._A16_bc60__testmultiplegenomes.RAST.CDS.1088 | -
rxn01506_c0: N-Acetyl-D-glucosamine 6-phosphate 2-epimerase | N-Acetyl-D-glucosamine 6-phosphate <-> N-Acetylmannosamine 6-phosphate | cytosol_0 | 5.1.3.9 | Aliivibrio_sp._A16_bc60__testmultiplegenomes.RAST.CDS.1271 | -
rxn02285_c0: UDP-N-acetylmuramate:NADP+ oxidoreductase | NADP + UDP-MurNAc <-> NADPH + H+ + UDP-N-acetylglucosamine enolpyruvate | cytosol_0 | 1.1.1.158, 1.3.1.98 | Aliivibrio_sp._A16_bc60__testmultiplegenomes.RAST.CDS.471 | -
rxn00016_c0: chitobiose N acetylglucosaminohydrolase | H2O + Chitobiose -> 2 N-Acetyl-D-glucosamine | cytosol_0 | 3.2.1.52 | Aliivibrio_sp._A16_bc60__testmultiplegenomes.RAST.CDS.3731 or Aliivibrio_sp._A16_bc60__testmultiplegenomes.RAST.CDS.2847 or Aliivibrio_sp._A16_bc60__testmultiplegenomes.RAST.CDS.3562 or Aliivibrio_sp._A16_bc60__testmultiplegenomes.RAST.CDS.1048 or Aliivibrio_sp._A16_bc60__testmultiplegenomes.RAST.CDS.3732 | -
rxn00892_c0: ATP:N-acetyl-D-glucosamine 6-phosphotransferase | ATP + N-Acetyl-D-glucosamine -> ADP + H+ + N-Acetyl-D-glucosamine 6-phosphate | cytosol_0 | 2.7.1.59 | Aliivibrio_sp._A16_bc60__testmultiplegenomes.RAST.CDS.2097 | -
rxn03638_c0: Acetyl-CoA:D-glucosamine-1-phosphate N-acetyltransferase | Acetyl-CoA + D-Glucosamine1-phosphate -> CoA + H+ + N-Acetyl-D-glucosamine1-phosphate | cytosol_0 | 2.3.1.157 | Aliivibrio_sp._A16_bc60__testmultiplegenomes.RAST.CDS.602 and Aliivibrio_sp._A16_bc60__testmultiplegenomes.RAST.CDS.602 | -
rxn00293_c0: UTP:N-acetyl-alpha-D-glucosamine-1-phosphate uridylyltransferase | UTP + N-Acetyl-D-glucosamine1-phosphate -> PPi + UDP-N-acetylglucosamine | cytosol_0 | 2.7.7.23 | Aliivibrio_sp._A16_bc60__testmultiplegenomes.RAST.CDS.602 and Aliivibrio_sp._A16_bc60__testmultiplegenomes.RAST.CDS.602 | -
rxn00292_c0: UDP-N-acetyl-D-glucosamine 2-epimerase | H2O + UDP-N-acetylglucosamine -> UDP + N-Acetyl-D-mannosamine | cytosol_0 | 3.2.1.183, 5.1.3.14 | Aliivibrio_sp._A16_bc60__testmultiplegenomes.RAST.CDS.758 or Aliivibrio_sp._A16_bc60__testmultiplegenomes.RAST.CDS.781 | -
rxn01322_c0: N Acetylneuraminate pyruvate lyase N acetyl D mannosamine forming | Neu5Ac <-> Pyruvate + N-Acetyl-D-mannosamine | cytosol_0 | 2.7.1.59, 4.1.3.3, 4.2.1.66 | Aliivibrio_sp._A16_bc60__testmultiplegenomes.RAST.CDS.1268 | -
rxn01316_c0: phosphoenolpyruvate N acetyl D mannosamine C 1 carboxyvinyltransferase phosphate hydrolysing 2 carboxy 2 oxoethyl forming | H2O + Phosphoenolpyruvate + N-Acetyl-D-mannosamine -> Phosphate + Neu5Ac | cytosol_0 | 2.5.1.56, 4.1.3.19 | Aliivibrio_sp._A16_bc60__testmultiplegenomes.RAST.CDS.764 or Aliivibrio_sp._A16_bc60__testmultiplegenomes.RAST.CDS.763 | -
rxn01951_c0: ATP:N-acyl-D-mannosamine 6-phosphotransferase | ATP + N-Acetyl-D-mannosamine -> ADP + H+ + N-Acetylmannosamine 6-phosphate | cytosol_0 | 2.7.1.60 | Aliivibrio_sp._A16_bc60__testmultiplegenomes.RAST.CDS.1272 | -
rxn00297_c0: UDP-N-acetyl-D-glucosamine 2-epimerase | UDP-N-acetylglucosamine <-> UDP-N-acetyl-D-mannosamine | cytosol_0 | 5.1.3.14 | Aliivibrio_sp._A16_bc60__testmultiplegenomes.RAST.CDS.758 or Aliivibrio_sp._A16_bc60__testmultiplegenomes.RAST.CDS.781 | -
rxn02377_c0: UDP-N-acetyl-D-mannosamine:NAD+ 1-oxidoreductase | H2O + 2 NAD + UDP-N-acetyl-D-mannosamine <-> 2 NADH + 3 H+ + UDP-N-acetyl-D-mannosaminouronate | cytosol_0 | 1.1.1.-, 1.1.1.336 | Aliivibrio_sp._A16_bc60__testmultiplegenomes.RAST.CDS.759 or Aliivibrio_sp._A16_bc60__testmultiplegenomes.RAST.CDS.782 | -
rxn00461_c0: Phosphoenolpyruvate UDP N acetyl D glucosamine 1 carboxyvinyl transferase | UDP-N-acetylglucosamine + Phosphoenolpyruvate -> Phosphate + UDP-N-acetylglucosamine enolpyruvate | cytosol_0 | 2.5.1.7 | Aliivibrio_sp._A16_bc60__testmultiplegenomes.RAST.CDS.206 | -